A KEGG organism pathway
Organism: Sphingobium phenoxybenzoativorans (Prokaryotes > Bacteria > Alphaproteobacteria > Sphingobium)
The steps and any description are KEGG's general ones. This genome's genes are matched to them by orthology.
Only part of this genome's gene assignments is listed here.

## Interactions and regulation (reference wiring, genes placed by orthology)
  dnaA induces expression of KFK14_11925 [gcrA] and KFK14_14380 [dnaB].
  KFK14_11925 [gcrA] represses expression of KFK14_14380 [dnaB].
  lon inhibits KFK14_04170 [ccrM].

## Genes
  lon (KFK14_13260): endopeptidase La [K01338; EC 3.4.21.53]
  clpP (KFK14_13845): ATP-dependent Clp endopeptidase proteolytic subunit ClpP [K01358; EC 3.4.21.92]
  dnaA (KFK14_00005): chromosomal replication initiator protein [K02313]
  KFK14_14380: replicative DNA helicase [K02314; EC 5.6.2.3]
  murG (KFK14_15525): undecaprenyldiphospho-muramoylpentapeptide beta-N-acetylglucosaminyltransferase [K02563; EC 2.4.1.227]
  KFK14_16215: Flp family type IVb pilin [K02651]
  ftsZ (KFK14_15490): cell division protein FtsZ [K03531]
  clpX (KFK14_13840): ATP-dependent Clp protease ATP-binding subunit ClpX [K03544]
  KFK14_15530: cell division protein FtsW [K03588; EC 2.4.99.28]
  ftsA (KFK14_15495): cell division protein FtsA [K03590]
  rseP (KFK14_13535): regulator of sigma E protease [K11749; EC 3.4.24.-]
  KFK14_04170: site-specific DNA-methyltransferase [K13581; EC 2.1.1.72]
  KFK14_11925: GcrA cell cycle regulator [K13583]
  KFK14_13655: response regulator [K13587; EC 2.7.13.3]
  KFK14_00225: GGDEF domain-containing protein [K13590; EC 2.7.7.65]
  KFK14_21980: GGDEF domain-containing protein [K13590; EC 2.7.7.65]

This pathway is Cell cycle - Caulobacter - Sphingobium phenoxybenzoativorans.
KEGG pathway spph04112
Class: Cellular Processes > Cell growth and death
